Pathway: Integrin signaling - Nicotiana tabacum (common tobacco)
KEGG pathway nta04518
Organism: Nicotiana tabacum (common tobacco) (Eukaryotes > Plants > Eudicots > Nightshade family)
The steps and any description are KEGG's general ones. This genome's genes are matched to them by orthology.

[Interactions and regulation (reference wiring, genes placed by orthology)]
* 107772376 [ILK]/107810262 [ILK] inhibits 107817080 [GSK3B] by phosphorylation.

[Genes]
* 107817080: shaggy-related protein kinase kappa-like [K03083; EC 2.7.11.26]
* 107762793: rac-like GTP-binding protein 5 [K04392]
* 107768360: rac-like GTP-binding protein RHO1 [K04392]
* 107769585: rac-like GTP-binding protein 5 [K04392]
* rac3 (107770528): rac-like GTP-binding protein RAC2 [K04392]
* 107775977: rac-like GTP-binding protein RAC13 [K04392]
* 107785818: rac-like GTP-binding protein 5 [K04392]
* 107787847: rac-like GTP-binding protein RHO1 [K04392]
* 107791990: rac-like GTP-binding protein 3 [K04392]
* 107792853: rac-like GTP-binding protein RHO1 [K04392]
* NTGP2 (107798337): rac-like GTP-binding protein RHO1 [K04392]
* 107799203: rac-like GTP-binding protein 5 [K04392]
* 107806888: rac-like GTP-binding protein 5 [K04392]
* 107807388: rac-like GTP-binding protein RHO1 [K04392]
* NTGP3 (107808327): rac-like GTP-binding protein 5 [K04392]
* 107809416: rac-like GTP-binding protein RAC13 [K04392]
* rac4 (107810713): rac-like GTP-binding protein 3 [K04392]
* 107828437: rac-like GTP-binding protein ARAC7 [K04392]
* rac (107829207): rac-like GTP-binding protein RHO1 [K04392]
* rac1 (107830059): rac-like GTP-binding protein ARAC7 [K04392]
* 107772376: serine/threonine-protein kinase CTR1-like [K06272; EC 2.7.11.1]
* 107810262: serine/threonine-protein kinase CTR1-like [K06272; EC 2.7.11.1]
* TOR (107776741): serine/threonine-protein kinase TOR-like [K07203; EC 2.7.11.1]
* 107799667: serine/threonine-protein kinase TOR-like [K07203; EC 2.7.11.1]
